Triacylglycerol biosynthesis in Mycolicibacterium llatzerense

Class: Glycerolipid metabolism. Proteins placed by automatic annotation (unreviewed entries).

Member: diacylglycerol O-acyltransferase (EC 2.3.1.20). Genes: TL10_21645 (A0A0D1J071), TL10_16815 (A0A0D1J2H7), TL10_12770 (A0A0D1J4F9), TL10_10640 (A0A0D1J5Y4), TL10_03780 (A0A0D1JZX4), TL10_03960 (A0A0D1JZZ5), TL10_18455 (A0A0D1L3K1), TL10_26840 (A0A0D1L6J7), TL10_10665 (A0A0D1L7S8), TL10_11435 (A0A0D1LEM7), TL10_16590 (A0A0D1LIQ8), TL10_00445 (A0A0D1LJK6), TL10_02190 (A0A0D1LRE2)
  an acyl-CoA + a 1,2-diacyl-sn-glycerol = a triacyl-sn-glycerol + CoA [RHEA:10868]
Other members. Genes: TL10_13595 (A0A0D1LDI0)
